EMBL GEMs Streptomyces collinus Tu 365: Valine, leucine and isoleucine degradation
Organism: Streptomyces collinus Tu 365
5 reactions and 3 genes.
The model file names no subsystems; reactions are grouped by the subsystem or pathway that their identifiers have in BiGG, VMH, KEGG or MetaCyc, so a group may be only a fragment of its pathway.

reaction | equation | compartment | EC | gene rule | PMID
ECOAH12: 3-hydroxyacyl-CoA dehydratase (3-hydroxyisobutyryl-CoA) (mitochondria) | H2O + 2-Methylprop-2-enoyl-CoA => (S)-3-Hydroxyisobutyryl-CoA | cytosol | 4.2.1.17 | - | -
ECOAH9ir: 2 Methylprop 2 enoyl CoA  2 Methylbut 2 enoyl CoA | H2O + Trans-2-Methylbut-2-enoyl-CoA <=> (S)-3-Hydroxy-2-methylbutyryl-CoA | cytosol | 4.2.1.17 | WP_020939210.1 or WP_020941870.1 | -
HACD9: 3 hydroxyacyl CoA dehydrogenase  2 Methylacetoacetyl CoA | NAD+ + (S)-3-Hydroxy-2-methylbutyryl-CoA <=> H+ + NADH + 2-Methyl-3-acetoacetyl-CoA | cytosol | 1.1.1.35 | - | -
MACCOAT: 2-Methylacetyl-CoA thiolase | CoA + 2-Methyl-3-acetoacetyl-CoA => Acetyl-CoA + Propanoyl-CoA | cytosol | 2.3.1.9 | WP_020940488.1 | -
OIVD3: 2-oxoisovalerate dehydrogenase (acylating; 3-methyl-2-oxopentanoate) | (S)-3-Methyl-2-oxopentanoate + CoA + NAD+ => CO2 + NADH + 2-Methylbutanoyl-CoA | cytosol | 1.2.1.25 | - | -